L-homocysteine biosynthesis in Cylindrobasidium torrendii FP15055 ss-10

Class: Amino-acid biosynthesis. Proteins placed by automatic annotation (unreviewed entries).

Sub-pathway: L-homocysteine from S-adenosyl-L-homocysteine
Step 1 of 1: adenosylhomocysteinase (EC 3.13.2.1). Genes: CYLTODRAFT_487750 (A0A0D7BL50)
  S-adenosyl-L-homocysteine + H2O = L-homocysteine + adenosine [RHEA:21708]
